Organism: Candidatus Beckwithbacteria bacterium GW2011 GWC1 49 16, genome GCA_001029675.1 (Other_Bacteria); 8 of 12 orthologous groups of one pathway present.

- AtpA, FoF1-type ATP synthase, alpha subunit (COG0056; EC 7.1.2.2): UY43_C0001G0531 (AKM79254.1, 508 aa)
- AtpD, FoF1-type ATP synthase, beta subunit (COG0055; EC 7.1.2.2): UY43_C0001G0529 (AKM79252.1, 466 aa)
- AtpG, FoF1-type ATP synthase, gamma subunit (COG0224; EC 7.1.2.2): UY43_C0001G0530 (AKM79253.1, 306 aa)
- AtpH, FoF1-type ATP synthase, delta subunit (COG0712; EC 7.1.2.2): UY43_C0001G0532 (AKM79255.1, 116 aa)
- AtpC, FoF1-type ATP synthase, epsilon subunit (COG0355; EC 7.1.2.2): UY43_C0001G0528 (AKM79251.1, 141 aa)
- AtpB, FoF1-type ATP synthase, membrane subunit a (COG0356; EC 7.1.2.2): UY43_C0001G0535 (AKM79258.1, 247 aa)
- AtpF, FoF1-type ATP synthase, membrane subunit b or b' (COG0711; EC 7.1.2.2): UY43_C0001G0533 (AKM79256.1, 164 aa)
- AtpE, FoF1-type ATP synthase, membrane subunit c/Archaeal/vacuolar-type H+-ATPase, subunit K (COG0636; EC 7.1.2.2): UY43_C0001G0534 (AKM79257.1, 74 aa)
Not found in this genome: AtpI (COG3312), AtpZ (COG5336), Atp1 (COG5756), AtpR (COG5757)

Pathway or system: FoF1-type ATP synthase.
